Organism: Prasinoderma coloniale
Source: MapMan bin assignment (PLAZA 5.0)

Biosynthesis (1):
PRCOL_00003714

MapMan bin: Phytohormone action > strigolactone
Identifier: 11.9
Parent bin: Phytohormone action
Child terms with annotated genes: Phytohormone action > strigolactone > biosynthesis (1)
